Organism: Sphingobium jiangsuense. Proteins placed by automatic annotation (unreviewed entries).

Sub-pathway: iminoaspartate from L-aspartate (oxidase route)
Step 1 of 1: L-aspartate oxidase (EC 1.4.3.16). Genes: GGR43_000626 (A0A7W6BJP3)
  L-aspartate + O2 = iminosuccinate + H2O2 [RHEA:25876]

Sub-pathway: quinolinate from iminoaspartate
Step 1 of 1: quinolinate synthase (EC 2.5.1.72). Genes: nadA (GGR43_003418, A0A7W6BPJ9)
  iminosuccinate + dihydroxyacetone phosphate = quinolinate + phosphate + 2 H2O + H(+) [RHEA:25888]

Sub-pathway: nicotinate D-ribonucleotide from quinolinate
Step 1 of 1: nicotinate-nucleotide diphosphorylase (carboxylating) (EC 2.4.2.19). Genes: GGR43_003420 (A0A7W6FRG8)
  nicotinate beta-D-ribonucleotide + CO2 + diphosphate = quinolinate + 5-phospho-alpha-D-ribose 1-diphosphate + 2 H(+) [RHEA:12733]

Sub-pathway: deamido-NAD(+) from nicotinate D-ribonucleotide
Step 1 of 1: nicotinate-nucleotide adenylyltransferase (EC 2.7.7.18). Genes: nadD (GGR43_000139, A0A7W6BIR3)
  nicotinate beta-D-ribonucleotide + ATP + H(+) = deamido-NAD(+) + diphosphate [RHEA:22860]

Sub-pathway: NAD(+) from deamido-NAD(+) (L-Gln route)
Step 1 of 1: NAD(+) synthase (glutamine-hydrolyzing) (EC 6.3.5.1). Genes: nadE (GGR43_003055, A0A7W6FQP2)
  deamido-NAD(+) + L-glutamine + ATP + H2O = L-glutamate + AMP + diphosphate + NAD(+) + H(+) [RHEA:24384]

Pathway: NAD(+) biosynthesis (cofactor biosynthesis) in Sphingobium jiangsuense.
